LPS lipid A biosynthesis in Janibacter melonis

Class: Bacterial outer membrane biogenesis. Proteins placed by automatic annotation (unreviewed entries).

Member: glucosamine-1-phosphate N-acetyltransferase (EC 2.3.1.157); UDP-N-acetylglucosamine diphosphorylase (EC 2.7.7.23). Genes: glmU (AWH69_06115, A0A176QD52)
  alpha-D-glucosamine 1-phosphate + acetyl-CoA = N-acetyl-alpha-D-glucosamine 1-phosphate + CoA + H(+) [RHEA:13725]
  N-acetyl-alpha-D-glucosamine 1-phosphate + UTP + H(+) = UDP-N-acetyl-alpha-D-glucosamine + diphosphate [RHEA:13509]
